Chorismate biosynthesis in Clostridium homopropionicum DSM 5847

Class: Metabolic intermediate biosynthesis. Proteins placed by automatic annotation (unreviewed entries).

Sub-pathway: chorismate from D-erythrose 4-phosphate and phosphoenolpyruvate
Step 1 of 7: 3-deoxy-7-phosphoheptulonate synthase (EC 2.5.1.54). Genes: aroF_2 (CLHOM_28880, A0A0L6Z6K9)
  D-erythrose 4-phosphate + phosphoenolpyruvate + H2O = 7-phospho-2-dehydro-3-deoxy-D-arabino-heptonate + phosphate [RHEA:14717]
Step 2 of 7: 3-dehydroquinate synthase (EC 4.2.3.4). Genes: aroB_2 (CLHOM_26170, A0A0L6Z7D1)
  7-phospho-2-dehydro-3-deoxy-D-arabino-heptonate = 3-dehydroquinate + phosphate [RHEA:21968]
Step 3 of 7: 3-dehydroquinate dehydratase (EC 4.2.1.10). Genes: aroQ (CLHOM_26110, A0A0L6Z7C2)
  3-dehydroquinate = 3-dehydroshikimate + H2O [RHEA:21096]
Step 4 of 7: shikimate dehydrogenase (NADP(+)) (EC 1.1.1.25). Genes: aroE (CLHOM_26130, A0A0L6Z7V1)
  shikimate + NADP(+) = 3-dehydroshikimate + NADPH + H(+) [RHEA:17737]
Step 5 of 7: shikimate kinase (EC 2.7.1.71). Genes: aroK (CLHOM_26120, A0A0L6Z7C6)
  shikimate + ATP = 3-phosphoshikimate + ADP + H(+) [RHEA:13121]
Step 6 of 7: 3-phosphoshikimate 1-carboxyvinyltransferase (EC 2.5.1.19). Genes: aroA (CLHOM_26160, A0A0L6Z7C7)
  3-phosphoshikimate + phosphoenolpyruvate = 5-O-(1-carboxyvinyl)-3-phosphoshikimate + phosphate [RHEA:21256]
Step 7 of 7: chorismate synthase (EC 4.2.3.5). Genes: aroC (CLHOM_26150, A0A0L6Z7C9)
  5-O-(1-carboxyvinyl)-3-phosphoshikimate = chorismate + phosphate [RHEA:21020]
